One subsystem of 498199.7 (emmamglass/ProbioticsAndWomensHealth), a genome-scale metabolic model of Dietzia cercidiphylli: 7 reactions and 4 genes.
The model file names no subsystems; reactions are grouped by the subsystem or pathway that their identifiers have in BiGG, VMH, KEGG or MetaCyc, so a group may be only a fragment of its pathway.
The model names genes by KEGG entries, such as dpc:A6048_12880. These are probably homologs, not this organism's own genes.

1. Prephytoene-Diphosphate Synthase, EC 2.5.1.32, 2.5.1.99
   2 Geranylgeranyl diphosphate → PPi + H+ + Prephytoene diphosphate  (cytosol)
   Genes: dpc:A6048_12880 or noo:FE634_21990

2. Prephytoene-Diphosphate Synthase, EC 2.5.1.32
   Prephytoene diphosphate ⇌ 15-cis-Phytoene + PPi + H+  (cytosol)
   Genes: dpc:A6048_12880 or noo:FE634_21990

3. PSase, EC 2.5.1.32
   Prephytoene diphosphate ⇌ Phytoene + PPi + H+  (cytosol)
   Genes: dpc:A6048_12880 or noo:FE634_21990

4. Lycopene Beta-Cyclase, EC 5.5.1.19
   Lycopene → gamma-Carotene  (cytosol)
   Genes: ccap:AES38_13995 or dpc:A6048_08425

5. RXN1F-148, EC 5.5.1.-, 5.5.1.19
   delta-Carotene → alpha-Carotene  (cytosol)
   Genes: dpc:A6048_08425

6. RXN-8038, EC 5.5.1.-, 5.5.1.19
   Neurosporene → beta-Zeacarotene  (cytosol)
   Genes: dpc:A6048_08425

7. Carotenoid Beta-End Group Lyase (Decyclizing), EC 5.5.1.19
   beta-Zeacarotene → 7,8-Dihydro-beta-carotene  (cytosol)
   Genes: dpc:A6048_08425

Genes: dpc:A6048_12880, noo:FE634_21990, ccap:AES38_13995, dpc:A6048_08425

Subsystem: Carotenoid biosynthesis